Clusters of the STRING functional association network
Organism: Nicotiana tabacum

Mixed, incl. Protein LITTLE ZIPPER, and Mannan metabolic process: LOC107765763, LOC107768018, LOC107772370, LOC107774614, LOC107782169, LOC107785749, LOC107786578, LOC107792367, LOC107797217, LOC107809721, LOC107810453, LOC107812694, LOC107815171, LOC107822713
Mixed, incl. VASCULAR-RELATED UNKNOWN PROTEIN, and Sesquiterpene biosynthetic process: LOC107792367, LOC107809721, LOC107810453, LOC107815171, LOC107822713
Mixed, incl. Mannan metabolic process, and Myrcene synthase activity: LOC107765763, LOC107768018, LOC107772370, LOC107774614, LOC107785749
Mixed, incl. VASCULAR-RELATED UNKNOWN PROTEIN, and Myrcene synthase activity: LOC107781564, LOC107792989, LOC107794408, LOC107805442, LOC107811069
Uncharacterized: LOC107760488, LOC107765937, LOC107808839, LOC107825030, LOC107825881
Mixed, incl. Late embryogenesis abundant protein, LEA_3 subgroup, and Late embryogenesis abundant protein, LEA_1 subgroup: LEA3-2, LOC107762052, LOC107764661, LOC107767766, LOC107772422, LOC107775665, LOC107780331, LOC107782373, LOC107782416, LOC107789512, LOC107791031, LOC107793716, LOC107795717, LOC107801698, LOC107809697, LOC107813362, LOC107815750, LOC107819932, LOC107820820, LOC107828228, LOC107828667, LOC107829869
Mixed, incl. VASCULAR-RELATED UNKNOWN PROTEIN, and Late embryogenesis abundant protein: LOC107764661, LOC107767766, LOC107775665, LOC107780331, LOC107782373, LOC107782416, LOC107791031, LOC107793716, LOC107795717, LOC107819932, LOC107820820, LOC107828228, LOC107829869
Mixed, incl. Late embryogenesis abundant (LEA) group 1 , and VASCULAR-RELATED UNKNOWN PROTEIN: LOC107782373, LOC107782416, LOC107819932, LOC107820820, LOC107828228
Mixed, incl. VASCULAR-RELATED UNKNOWN PROTEIN, and Late embryogenesis abundant protein: LOC107764661, LOC107767766, LOC107775665, LOC107791031, LOC107793716
Mixed, incl. Embryo-specific protein 3, (ATS3), and Late embryogenesis abundant protein: LOC107762052, LOC107772422, LOC107809697, LOC107815750, LOC107828667
Mixed, incl. SOB-five-Like (SOFL) family, and Borealin, C-terminal: LOC107759064, LOC107761929, LOC107764640, LOC107766545, LOC107776006, LOC107776998, LOC107783451, LOC107784122, LOC107785129, LOC107786111, LOC107787366, LOC107792647, LOC107801948, LOC107804594, LOC107804853, LOC107806686, LOC107809563, LOC107813071, LOC107817717, LOC107818518, LOC107822093, LOC107827423, LOC107829865, LOC107830028, LOC107831311
Mixed, incl. SOB-five-Like (SOFL) family, and Borealin, C-terminal: LOC107759064, LOC107764640, LOC107766545, LOC107776006, LOC107776998, LOC107783451, LOC107784122, LOC107785129, LOC107786111, LOC107792647, LOC107801948, LOC107804594, LOC107806686, LOC107813071, LOC107817717, LOC107818518, LOC107822093, LOC107827423, LOC107829865, LOC107830028
Mixed, incl. SOB-five-Like (SOFL) family, and Borealin, C-terminal: LOC107759064, LOC107766545, LOC107776006, LOC107776998, LOC107784122, LOC107785129, LOC107786111, LOC107806686, LOC107813071, LOC107817717, LOC107818518, LOC107827423, LOC107829865
Mixed, incl. Borealin, C-terminal, and SOB-five-Like (SOFL) family: LOC107759064, LOC107766545, LOC107776006, LOC107785129, LOC107829865
Mixed, incl. SOB-five-Like (SOFL) family: LOC107776998, LOC107786111, LOC107806686, LOC107817717, LOC107827423
Mixed, incl. SOB-five-Like (SOFL) family: LOC107764640, LOC107783451, LOC107792647, LOC107801948, LOC107804594, LOC107822093, LOC107830028
Mixed, incl. Borealin, C-terminal, and Embryo-specific protein 3, (ATS3): LOC107761929, LOC107787366, LOC107804853, LOC107809563, LOC107831311
Mostly uncharacterized, incl. DNA-binding domain, and DNA demethylase activity: LOC107760375, LOC107760464, LOC107765738, LOC107767518, LOC107770549, LOC107771560, LOC107778935, LOC107780753, LOC107785472, LOC107785724, LOC107789074, LOC107795220, LOC107797715, LOC107808343, LOC107820734, LOC107825474
Mixed, incl. Interactor of constitutive active ROPs, and Kelch motif: LOC107760464, LOC107765738, LOC107767518, LOC107770549, LOC107771560, LOC107778935, LOC107780753, LOC107785472, LOC107820734, LOC107825474
Mixed, incl. DNA demethylase activity, and Chromosome, centromeric region: LOC107760464, LOC107765738, LOC107771560, LOC107780753, LOC107785472
Mixed, incl. DNA-binding domain, and Geranylgeranyl diphosphate catabolic process: LOC107760375, LOC107785724, LOC107789074, LOC107795220, LOC107797715, LOC107808343
Mixed, incl. DNA demethylase activity, and Fantastic Four meristem regulator: LOC107766154, LOC107777906, LOC107780571, LOC107786931, LOC107788899, LOC107790412, LOC107809131, LOC107810841, LOC107812058, LOC107820587, LOC107821854, LOC107823640, LOC107829753
Mixed, incl. Fantastic Four meristem regulator, and DNA demethylase activity: LOC107786931, LOC107790412, LOC107810841, LOC107820587, LOC107821854, LOC107829753
Mixed, incl. Oleosin, and Terpene cyclases, class 1, plant: LOC107767704, LOC107780619, LOC107784611, LOC107785945, LOC107787835, LOC107809129
Mixed, incl. Late embryogenesis abundant protein, LEA_1 subgroup, and Leaf shaping: LOC107765198, LOC107774330, LOC107780126, LOC107807006, LOC107810283, LOC107811516
Mixed, incl. Sterile alpha motif domain, and Aluminum-activated malate transporter: LOC107768687, LOC107769360, LOC107779755, LOC107780506, LOC107781686, LOC107789999, LOC107795258, LOC107796311, LOC107796889, LOC107797591, LOC107800300, LOC107804839, LOC107805848, LOC107809355, LOC107810544, LOC107811017, LOC107812503, LOC107813478, LOC107815639, LOC107827694
Mostly uncharacterized, incl. Regulation of stomatal complex development, and Pathogenesis-related protein Bet v I family: LOC107768687, LOC107781686, LOC107795258, LOC107796889, LOC107800300, LOC107804839, LOC107809355, LOC107810544, LOC107811017, LOC107813478, LOC107815639, LOC107827694
Mixed, incl. Pathogenesis-related protein Bet v I family, and Sterile alpha motif domain: LOC107768687, LOC107796889, LOC107804839, LOC107811017, LOC107813478
Mixed, incl. Regulation of stomatal complex development, and Epidermal patterning factor proteins: LOC107781686, LOC107800300, LOC107809355, LOC107815639, LOC107827694
U4 snRNA 3-end processing, and Exosome complex component Csl4: LOC107762841, LOC107773161, LOC107780643, LOC107782269, LOC107793734, LOC107796188, LOC107809017, LOC107811570, LOC107813495, LOC107828515
Mixed, incl. Protein of unknown function DUF1685, and Myrcene synthase activity: LOC107760437, LOC107765093, LOC107769461, LOC107769404, LOC107772100, LOC107774988, LOC107777293, LOC107781866, LOC107782211, LOC107784615, LOC107785579, LOC107785729, LOC107792456, LOC107793038, LOC107796092, LOC107797497, LOC107811737, LOC107813635, LOC107814830, LOC107817152, LOC107818905, LOC107820027, LOC107823076, LOC107824209, LOC107828494, LOC107788173
Mixed, incl. Protein of unknown function (DUF1685), and S-linalool synthase activity: LOC107769461, LOC107774988, LOC107777293, LOC107781866, LOC107785579, LOC107792456, LOC107793038, LOC107796092, LOC107797497, LOC107811737, LOC107817152, LOC107820027, LOC107823076, LOC107824209
Mixed, incl. EGF domain, unclasssified subfamily, and Protein of unknown function (DUF1685): LOC107774988, LOC107781866, LOC107785579, LOC107796092, LOC107797497, LOC107811737, LOC107823076
Mixed, incl. S-linalool synthase activity, and Phytoene dehydrogenase activity: LOC107769461, LOC107777293, LOC107792456, LOC107793038, LOC107817152, LOC107820027, LOC107824209
Mixed, incl. S-linalool synthase activity, and Uncharacterized protein At1g76660-like: LOC107765093, LOC107769404, LOC107782211, LOC107813635, LOC107828494
U1 snRNA 3-end processing, and Exosome complex component Csl4: LOC107782269, LOC107793734, LOC107796188, LOC107811570, LOC107813495
Mostly uncharacterized, incl. Protein of unknown function DUF1262, and Fusaric acid resistance protein-like: LOC107760669, LOC107761980, LOC107770755, LOC107771563, LOC107776618, LOC107777339, LOC107779869, LOC107780394, LOC107781166, LOC107781291, LOC107783430, LOC107795095, LOC107795457, LOC107795732, LOC107797773, LOC107800822, LOC107802125, LOC107802308, LOC107803590, LOC107804046, LOC107807790, LOC107810507, LOC107810985, LOC107812659, LOC107815329, LOC107816052, LOC107817137, LOC107820069, LOC107823553, LOC107823668, LOC107825542, LOC107827105, LOC107827264, LOC107827697, LOC107830119, LOC107830683, LOC107831405, LOC107832582
Mixed, incl. Protein of unknown function DUF1262, and Fusaric acid resistance protein-like: LOC107760669, LOC107761980, LOC107771563, LOC107776618, LOC107777339, LOC107781166, LOC107783430, LOC107795095, LOC107795732, LOC107797773, LOC107800822, LOC107802125, LOC107802308, LOC107803590, LOC107804046, LOC107807790, LOC107810507, LOC107810985, LOC107812659, LOC107816052, LOC107817137, LOC107825542, LOC107827105, LOC107827264, LOC107830119, LOC107830683
Mixed, incl. Protein of unknown function DUF1262, and Para-hydroxybenzoic acid efflux pump subunit AaeB/fusaric acid resistance protein: LOC107760669, LOC107761980, LOC107771563, LOC107777339, LOC107781166, LOC107783430, LOC107795095, LOC107795732, LOC107802125, LOC107802308, LOC107803590, LOC107804046, LOC107812659, LOC107816052, LOC107817137, LOC107825542, LOC107827105, LOC107827264, LOC107830119, LOC107830683
Mixed, incl. Protein of unknown function DUF1262, and Para-hydroxybenzoic acid efflux pump subunit AaeB/fusaric acid resistance protein: LOC107760669, LOC107761980, LOC107777339, LOC107783430, LOC107795732, LOC107816052, LOC107817137, LOC107825542, LOC107827105, LOC107827264, LOC107830119, LOC107830683
